NAD biosynthesis in Enterococcus faecalis V583

Genome GCF_000007785.1 (Bacilli); 4 of 9 orthologous groups present.

- PncB, Nicotinate phosphoribosyltransferase (COG1488; EC 6.3.4.21): EF_RS12455 (WP_002356538.1, 494 aa)
  5-phospho-alpha-D-ribose 1-diphosphate + nicotinate + ATP + H2O = nicotinate beta-D-ribonucleotide + ADP + phosphate + diphosphate
- NadD, Nicotinate mononucleotide adenylyltransferase (COG1057; EC 2.7.7.18): EF_RS13590 (WP_002365150.1, 219 aa)
  nicotinate beta-D-ribonucleotide + ATP + H(+) = deamido-NAD(+) + diphosphate
- NadE, NAD+ synthase (COG0171; EC 6.3.1.5): EF_RS12450 (WP_002356540.1, 275 aa)
  deamido-NAD(+) + NH4(+) + ATP = AMP + diphosphate + NAD(+) + H(+)
- PncC, Nicotinamide mononucleotide deamidase (COG1546; EC 3.5.1.42): EF_RS15010 (WP_002385174.1, 422 aa)
  beta-nicotinamide D-ribonucleotide + H2O = nicotinate beta-D-ribonucleotide + NH4(+)
Not found in this genome: NadB (COG0029), NadA (COG0379), NadC (COG0157), NadR (COG1056), NadR3 (COG3172)
